2697503.3 (emmamglass/ProbioticsAndWomensHealth): Steroid hormone biosynthesis
Organism: Virgibacillus doumboii
5 reactions and 3 genes.
The model file names no subsystems; reactions are grouped by the subsystem or pathway that their identifiers have in BiGG, VMH, KEGG or MetaCyc, so a group may be only a fragment of its pathway.
Identifiers like lgz:NCTC10812_00203 are KEGG genes, often of other species, which seem to stand in for this genome's matching genes.

- Cortol + NAD <=> Urocortisol + NADH + H+ in the cytosol. Cortol:NAD+ oxidoreductase (EC 1.1.1.53), encoded by lgz:NCTC10812_00203 or bthv:CQJ30_05665.
- Cortolone + NAD <=> Urocortisone + NADH + H+ in the cytosol. Cortolone:NAD+ oxidoreductase (EC 1.1.1.53), encoded by lgz:NCTC10812_00203 or bthv:CQJ30_05665.
- 3alpha,20alpha,21-Trihydroxy-5beta-pregnane-11-one + NAD <=> 5beta-Pregnane-3alpha,21-diol-11,20-dione + NADH + H+ in the cytosol. 3Alpha,20Alpha,21-Trihydroxy-5Beta-Pregnane-11-One:Nad+ Oxidoreductase (EC 1.1.1.53), encoded by lgz:NCTC10812_00203 or bthv:CQJ30_05665.
- Diol + NAD <=> 3alpha-Hydroxy-5beta-pregnane-20-one + NADH + H+ in the cytosol. Pregnanediol:NAD+ oxidoreductase (EC 1.1.1.53), encoded by lgz:NCTC10812_00203 or bthv:CQJ30_05665.
- Estrone 3-sulfate + H2O => Estrone + Sulfate + H+ in the cytosol. Estrone 3-sulfate sulfohydrolase (EC 3.1.6.1, 3.1.6.2), encoded by vir:X953_15095.